# Valine, leucine and isoleucine biosynthesis - Nocardioides aquaticus
KEGG pathway naqu00290
Organism: Nocardioides aquaticus (Prokaryotes > Bacteria > Actinomycetota > Nocardioides)
The steps and any description are KEGG's general ones. This genome's genes are matched to them by orthology.
Class: Metabolism > Amino acid metabolism

[Valine/isoleucine biosynthesis, pyruvate => valine / 2-oxobutanoate => isoleucine (module M00019, complete in this genome)]
1) Pyruvate => (S)-2-Acetolactate. (S)-2-Acetolactate + CO2 <=> 2 Pyruvate (R00226, EC 2.2.1.6). Catalysed by acetolactate synthase I/II/III large subunit: ilvB1 (ENKNEFLB_01287); acetolactate synthase I/III small subunit: ilvH (ENKNEFLB_01288).
2) (S)-2-Acetolactate <=> 3-Hydroxy-3-methyl-2-oxobutanoic acid (R05071, EC 1.1.1.86). Catalysed by ketol-acid reductoisomerase: ilvC (ENKNEFLB_01289).
3) 3-Hydroxy-3-methyl-2-oxobutanoic acid <=> (R)-2,3-Dihydroxy-3-methylbutanoate. (R)-2,3-Dihydroxy-3-methylbutanoate + NADP+ <=> 3-Hydroxy-3-methyl-2-oxobutanoic acid + NADPH + H+ (R04440, EC 1.1.1.86). Catalysed by ketol-acid reductoisomerase: ilvC.
Alternative to steps 2-3: (S)-2-Acetolactate => (R)-2,3-Dihydroxy-3-methylbutanoate. (R)-2,3-Dihydroxy-3-methylbutanoate + NADP+ <=> (S)-2-Acetolactate + NADPH + H+ (R04439, EC 1.1.1.86). Catalysed by ketol-acid reductoisomerase: ilvC.
4) (R)-2,3-Dihydroxy-3-methylbutanoate => 3-Methyl-2-oxobutanoic acid. (R)-2,3-Dihydroxy-3-methylbutanoate <=> 3-Methyl-2-oxobutanoic acid + H2O (R04441, EC 4.2.1.9). Catalysed by dihydroxy-acid dehydratase: ilvD_1 (ENKNEFLB_01280).
5) 3-Methyl-2-oxobutanoic acid => L-Valine. L-Valine + 2-Oxoglutarate <=> 3-Methyl-2-oxobutanoic acid + L-Glutamate (R01214, EC 2.6.1.42). Catalysed by branched-chain amino acid aminotransferase: ilvE_1 (ENKNEFLB_01128), ilvE_2 (ENKNEFLB_01302), dat (ENKNEFLB_02843).
6) New starting compound: 2-Oxobutanoate => (S)-2-Aceto-2-hydroxybutanoate. Pyruvate + 2-Oxobutanoate <=> (S)-2-Aceto-2-hydroxybutanoate + CO2 (R08648, EC 2.2.1.6). Catalysed by acetolactate synthase I/II/III large subunit: ilvB1; acetolactate synthase I/III small subunit: ilvH.
7) (S)-2-Aceto-2-hydroxybutanoate <=> (R)-3-Hydroxy-3-methyl-2-oxopentanoate (R05069, EC 1.1.1.86). Catalysed by ketol-acid reductoisomerase: ilvC.
8) (R)-3-Hydroxy-3-methyl-2-oxopentanoate <=> (R)-2,3-Dihydroxy-3-methylpentanoate. (R)-2,3-Dihydroxy-3-methylpentanoate + NADP+ <=> (R)-3-Hydroxy-3-methyl-2-oxopentanoate + NADPH + H+ (R05068, EC 1.1.1.86). Catalysed by ketol-acid reductoisomerase: ilvC.
9) (R)-2,3-Dihydroxy-3-methylpentanoate => (S)-3-Methyl-2-oxopentanoic acid. (R)-2,3-Dihydroxy-3-methylpentanoate <=> (S)-3-Methyl-2-oxopentanoic acid + H2O (R05070, EC 4.2.1.9). Catalysed by dihydroxy-acid dehydratase: ilvD_1.
10) (S)-3-Methyl-2-oxopentanoic acid => L-Isoleucine. L-Isoleucine + 2-Oxoglutarate <=> (S)-3-Methyl-2-oxopentanoic acid + L-Glutamate (R02199, EC 2.6.1.42). Catalysed by branched-chain amino acid aminotransferase: ilvE_1, ilvE_2, dat.

[Leucine biosynthesis, 2-oxoisovalerate => 2-oxoisocaproate (module M00432, complete in this genome)]
1) 3-Methyl-2-oxobutanoic acid + Acetyl-CoA => alpha-Isopropylmalate. alpha-Isopropylmalate + CoA <=> Acetyl-CoA + 3-Methyl-2-oxobutanoic acid + H2O (R01213, EC 2.3.3.13). Catalysed by 2-isopropylmalate synthase: cimA (ENKNEFLB_01306), leuA (ENKNEFLB_02000).
2) alpha-Isopropylmalate <=> (2R,3S)-3-Isopropylmalate. alpha-Isopropylmalate <=> 2-Isopropylmaleate + H2O (R03968, EC 4.2.1.33). Catalysed by 3-isopropylmalate/(R)-2-methylmalate dehydratase large subunit: leuC (ENKNEFLB_01342); 3-isopropylmalate/(R)-2-methylmalate dehydratase small subunit: leuD (ENKNEFLB_01343). Then: (2R,3S)-3-Isopropylmalate <=> 2-Isopropylmaleate + H2O (R04001, EC 4.2.1.33). Catalysed by 3-isopropylmalate/(R)-2-methylmalate dehydratase large subunit: leuC; 3-isopropylmalate/(R)-2-methylmalate dehydratase small subunit: leuD.
3) (2R,3S)-3-Isopropylmalate => 4-Methyl-2-oxopentanoate. (2R,3S)-3-Isopropylmalate + NAD+ <=> (2S)-2-Isopropyl-3-oxosuccinate + NADH + H+ (R04426, EC 1.1.1.85). Catalysed by 3-isopropylmalate dehydrogenase: leuB (ENKNEFLB_01301). Then: 4-Methyl-2-oxopentanoate + CO2 <=> (2S)-2-Isopropyl-3-oxosuccinate (R01652). Non-enzymatic.

[Isoleucine biosynthesis, pyruvate => 2-oxobutanoate (module M00535, partly present)]
1) Pyruvate => (R)-2-Methylmalate. Reaction R07399. No gene is listed for this step.
2) (R)-2-Methylmalate => 2-Methylmaleate. (R)-2-Methylmalate <=> 2-Methylmaleate + H2O (R03896, EC 4.2.1.35). Catalysed by 3-isopropylmalate/(R)-2-methylmalate dehydratase large subunit: leuC; 3-isopropylmalate/(R)-2-methylmalate dehydratase small subunit: leuD.
3) 2-Methylmaleate => D-erythro-3-Methylmalate. 2-Methylmaleate + H2O <=> D-erythro-3-Methylmalate (R03898, EC 4.2.1.35). Catalysed by 3-isopropylmalate/(R)-2-methylmalate dehydratase large subunit: leuC; 3-isopropylmalate/(R)-2-methylmalate dehydratase small subunit: leuD.
4) D-erythro-3-Methylmalate => 2-Oxobutanoate. 2-Oxobutanoate + CO2 + NADH + H+ <=> D-erythro-3-Methylmalate + NAD+ (R00994, EC 1.1.1.85). Catalysed by 3-isopropylmalate dehydrogenase: leuB.

[Further reactions]
L-Threonine => 2-Oxobutanoate. L-Threonine <=> 2-Oxobutanoate + Ammonia (R00996, EC 4.3.1.19). Catalysed by threonine dehydratase: tdcB (ENKNEFLB_03759).
3-Methyl-2-oxobutanoic acid <=> L-Valine. L-Valine + Pyruvate <=> 3-Methyl-2-oxobutanoic acid + L-Alanine (R01215, EC 2.6.1.66). Catalysed by alanine-synthesizing transaminase: aspC (ENKNEFLB_04480).
L-Leucine <=> 4-Methyl-2-oxopentanoate. L-Leucine + 2-Oxoglutarate <=> 4-Methyl-2-oxopentanoate + L-Glutamate (R01090, EC 2.6.1.42). Catalysed by branched-chain amino acid aminotransferase: ilvE_1, ilvE_2, dat.

[Modules complete in this genome]
Valine/isoleucine biosynthesis, pyruvate => valine / 2-oxobutanoate => isoleucine (M00019)
Isoleucine biosynthesis, threonine => 2-oxobutanoate => isoleucine (M00570)
Leucine biosynthesis, 2-oxoisovalerate => 2-oxoisocaproate (M00432)
